Organism: Mus musculus (translated from human by orthology)
Modification: phosphorylation

Substrates and sites (the sources may list a subunit or partner of the modifying enzyme):
1. Cdc7: Thr367 [SIGNOR; PMID 10846177]
2. E2f5: Thr251 [PhosphoSite, SIGNOR; PMID 10783242]
3. Mcm3: Thr719 [SIGNOR; PMID 21965652]
4. Myod1: Ser200 [SIGNOR; PMID 21902831]
5. Npm1: Thr198 [HPRD, KEA, PhosphoSite, REACH, SIGNOR, Sparser, phosphoELM; PMID 11278991, 17287340, 17924679, 18212344, 19651622, 20068231, 15190079, 16083285, 17081983, 81161106, 19561638, 19933848, 21272329, 22285574, 23627734, 24282525, 24282781, 24290756, 25531824, 25590559, 25918010, 25922180, 26123729, 27553022, 27998958, 30478982, 34201061]; Thr232 [HPRD, KEA, PhosphoSite, SIGNOR, phosphoELM; PMID 12058066, 11278991, 14670079]; Thr235 [HPRD, KEA, PhosphoSite, SIGNOR, phosphoELM; PMID 12058066, 11278991, 14670079]
6. Pou5f1: Ser12 [SIGNOR; PMID 31306665]
7. Prkar1a: Ser83 [SIGNOR; PMID 16582606]
8. Rb1: Ser601 [HPRD, KEA, PhosphoSite, SIGNOR; PMID 10207050, 20068231]
9. Rrn3: Ser42 [SIGNOR; PMID 15004009]
10. Sf3b1: Thr244 [SIGNOR; PMID 12105215]; Thr248 [SIGNOR; PMID 12105215]; Thr313 [SIGNOR; PMID 12105215]
11. Sirt2: Ser332 [SIGNOR; PMID 18332217]; Ser368 [SIGNOR; PMID 18332217]
12. Snai2: Ser54 [PhosphoSite, SIGNOR; PMID 24662826]; Ser105 [PhosphoSite, SIGNOR; PMID 24662826]
13. Tfcp2: Ser309 [SIGNOR; PMID 19237534]
14. Ticrr: Ser1002 [PhosphoSite, REACH, SIGNOR; PMID 25087188, 21646402]
15. Tp73: Thr87 [SIGNOR; PMID 12676926]
16. Ubtf: Ser389 [SIGNOR; PMID 11698641]; Ser484 [HPRD, KEA, PhosphoSite, SIGNOR, phosphoELM; PMID 10202152, 17287340, 18452278, 18669648, 19007248, 19413330, 19651622, 19691289, 20068231]
17. Ung: Ser12 [HPRD, PhosphoSite, SIGNOR, phosphoELM; PMID 18079698]; Ser23 [PhosphoSite, SIGNOR; PMID 18079698]

Enzyme: Ccne2
Protein name: G1/S-specific cyclin-E2